ORUFI01G04360 targets (part 1 of 8)
Oryza rufipogon, PlantRegMap

Method: promoter scan with the factor's binding motif, no further support

Genes with the motif in their promoter (15013):
ORUFI08G23350, ORUFI12G03430, ORUFI02G10090, ORUFI11G03160, ORUFI12G08180, ORUFI07G00300, ORUFI11G06170, ORUFI03G35240, ORUFI09G10310, ORUFI10G07040, ORUFI06G03440, ORUFI11G18060, ORUFI10G19370, ORUFI02G21720, ORUFI07G10510, ORUFI03G07530, ORUFI07G06180, ORUFI01G44010, ORUFI06G04660, ORUFI04G14490, ORUFI03G17620, ORUFI09G20250, ORUFI06G25170, ORUFI05G14670, ORUFI01G35910,
ORUFI06G03950, ORUFI04G08070, ORUFI03G35170, ORUFI02G13370, ORUFI03G37070, ORUFI06G21850, ORUFI09G15050, ORUFI07G23890, ORUFI05G05410, ORUFI05G20180, ORUFI04G25900, ORUFI06G05270, ORUFI05G01010, ORUFI01G04310, ORUFI06G02610, ORUFI04G25410, ORUFI01G30110, ORUFI01G22890, ORUFI02G07060, ORUFI02G32000, ORUFI05G28760, ORUFI01G17700, ORUFI01G28530, ORUFI04G23820, ORUFI08G06730,
ORUFI01G09140, ORUFI06G14920, ORUFI11G12670, ORUFI02G31440, ORUFI02G23220, ORUFI04G14910, ORUFI02G17840, ORUFI02G22200, ORUFI03G25850, ORUFI11G02630, ORUFI01G49100, ORUFI10G11350, ORUFI12G03820, ORUFI03G00700, ORUFI01G40240, ORUFI02G37950, ORUFI12G22070, ORUFI08G22530, ORUFI10G01710, ORUFI08G23590, ORUFI05G03350, ORUFI11G00680, ORUFI09G12120, ORUFI02G22040, ORUFI01G40410,
ORUFI03G19920, ORUFI02G26210, ORUFI05G21210, ORUFI12G13200, ORUFI09G13270, ORUFI12G03630, ORUFI01G34580, ORUFI02G03540, ORUFI07G08870, ORUFI02G10080, ORUFI02G27170, ORUFI03G00290, ORUFI07G01500, ORUFI02G27680, ORUFI06G20500, ORUFI11G17430, ORUFI06G22600, ORUFI07G11490, ORUFI09G15820, ORUFI02G27330, ORUFI03G38170, ORUFI02G39490, ORUFI11G08500, ORUFI12G01140, ORUFI12G14780,
ORUFI07G10570, ORUFI12G14330, ORUFI11G24730, ORUFI01G41060, ORUFI05G30020, ORUFI09G02020, ORUFI08G26400, ORUFI03G28220, ORUFI06G05780, ORUFI10G12920, ORUFI03G43540, ORUFI06G10570, ORUFI07G03130, ORUFI04G00200, ORUFI02G37490, ORUFI04G22460, ORUFI03G18170, ORUFI10G04190, ORUFI12G00210, ORUFI09G05480, ORUFI03G24340, EPlORUG00000000389, ORUFI03G03730, ORUFI03G18260, ORUFI07G15280,
ORUFI03G06870, ORUFI08G21850, ORUFI03G15310, ORUFI08G02830, ORUFI03G19790, ORUFI01G22290, ORUFI12G06390, ORUFI01G26630, ORUFI06G13990, ORUFI08G06900, ORUFI02G05870, ORUFI11G06000, ORUFI09G15520, ORUFI12G03900, ORUFI01G37380, ORUFI11G00150, ORUFI02G17700, ORUFI04G11710, ORUFI06G27270, ORUFI09G09000, ORUFI03G21150, ORUFI06G07410, ORUFI03G08070, ORUFI07G07700, ORUFI07G16140,
ORUFI07G08060, ORUFI06G11600, ORUFI03G11400, ORUFI10G09030, ORUFI12G14640, ORUFI01G04920, ORUFI05G12200, ORUFI06G24970, ORUFI01G11530, ORUFI02G38720, ORUFI01G09360, ORUFI11G04670, ORUFI06G27430, ORUFI03G30500, ORUFI07G28300, ORUFI02G27550, ORUFI01G22550, ORUFI09G01410, ORUFI04G15460, ORUFI05G00510, ORUFI01G16000, ORUFI05G16960, ORUFI03G07770, ORUFI06G07090, ORUFI08G22330,
ORUFI01G32000, ORUFI03G15560, ORUFI08G16790, ORUFI11G02850, ORUFI02G10330, ORUFI12G13010, ORUFI03G17860, ORUFI09G21100, ORUFI09G07960, ORUFI02G14720, ORUFI01G05930, ORUFI07G06780, ORUFI01G13930, ORUFI03G41740, ORUFI01G39990, ORUFI05G05080, ORUFI04G29320, ORUFI03G20550, ORUFI11G14350, ORUFI10G05960, ORUFI03G06260, EPlORUG00000000335, ORUFI04G02410, ORUFI04G05260, ORUFI02G08300,
ORUFI08G18670, ORUFI11G24770, ORUFI11G18040, EPlORUG00000001736, ORUFI05G15210, ORUFI03G07270, ORUFI03G21230, ORUFI10G18520, ORUFI01G24770, ORUFI02G32450, ORUFI01G04300, ORUFI11G21600, ORUFI06G03610, ORUFI10G19300, ORUFI08G20440, ORUFI05G29620, ORUFI02G08580, ORUFI06G26210, ORUFI02G02240, ORUFI06G02430, ORUFI10G04620, ORUFI03G24230, ORUFI01G49020, ORUFI08G22340, ORUFI05G29720,
ORUFI04G04310, ORUFI02G37910, ORUFI03G27550, ORUFI06G17330, ORUFI06G29200, ORUFI06G22790, ORUFI05G01920, ORUFI02G36460, ORUFI10G18450, ORUFI08G17280, ORUFI12G09350, ORUFI12G12080, ORUFI05G13950, ORUFI06G00730, ORUFI09G17870, ORUFI09G21690, ORUFI01G44590, ORUFI12G22580, ORUFI08G06650, ORUFI01G37050, ORUFI06G27470, ORUFI08G14440, ORUFI06G06680, ORUFI10G15810, ORUFI12G22050,
ORUFI03G14840, ORUFI06G07810, ORUFI04G06340, ORUFI02G36560, ORUFI05G16100, ORUFI12G17810, ORUFI01G39170, ORUFI03G42500, ORUFI11G17590, ORUFI04G22230, ORUFI12G13600, ORUFI04G11850, ORUFI01G42730, EPlORUG00000000836, ORUFI05G00330, ORUFI02G02550, ORUFI01G25100, ORUFI10G15910, ORUFI01G44540, ORUFI09G11060, ORUFI11G12310, ORUFI03G31150, ORUFI01G19600, ORUFI03G34460, ORUFI06G17240,
ORUFI05G16970, ORUFI07G23530, ORUFI03G21950, ORUFI03G28970, ORUFI05G00780, ORUFI03G22320, ORUFI01G48520, ORUFI01G35950, ORUFI07G12940, ORUFI04G00960, ORUFI03G15000, ORUFI05G29920, ORUFI10G08350, ORUFI01G24970, ORUFI08G01260, ORUFI07G25220, ORUFI04G01470, ORUFI11G25740, ORUFI04G32580, ORUFI06G28250, ORUFI07G06790, ORUFI09G15580, ORUFI01G20720, ORUFI06G10840, ORUFI08G11330,
ORUFI11G25630, ORUFI02G20590, ORUFI03G31570, ORUFI06G03980, ORUFI05G25270, ORUFI02G11680, ORUFI06G06280, ORUFI03G15820, ORUFI07G21050, ORUFI02G27460, ORUFI07G26860, ORUFI01G03460, ORUFI06G29220, ORUFI05G21720, ORUFI11G20290, ORUFI06G07390, ORUFI03G13420, ORUFI10G10210, ORUFI06G10300, ORUFI06G03300, ORUFI05G03870, ORUFI09G10650, EPlORUG00000000506, ORUFI02G17980, ORUFI10G20640,
ORUFI09G03470, ORUFI06G05050, ORUFI12G12660, ORUFI11G24930, ORUFI05G06980, ORUFI10G10540, ORUFI03G31120, ORUFI09G12820, ORUFI06G09470, ORUFI12G19630, ORUFI07G00510, ORUFI04G03970, ORUFI08G13910, ORUFI03G28670, ORUFI11G21980, ORUFI04G21470, ORUFI10G09100, ORUFI01G39700, ORUFI03G07810, ORUFI10G19420, ORUFI12G18440, ORUFI09G11710, ORUFI01G30190, ORUFI05G02670, ORUFI08G10780,
ORUFI12G20320, ORUFI05G14350, ORUFI03G30720, ORUFI04G04810, ORUFI12G15140, ORUFI03G02140, ORUFI01G02680, ORUFI04G22540, ORUFI11G08560, ORUFI09G01760, ORUFI05G17710, ORUFI12G05330, ORUFI02G23410, ORUFI01G40820, ORUFI07G00280, ORUFI09G11690, ORUFI05G22350, ORUFI07G11160, ORUFI05G19200, ORUFI05G19940, ORUFI06G11700, ORUFI02G33180, ORUFI10G02710, ORUFI05G01990, ORUFI02G37640,
ORUFI02G39540, ORUFI08G02070, ORUFI09G03010, ORUFI06G16040, ORUFI09G00880, ORUFI04G14070, ORUFI01G11920, ORUFI06G29500, ORUFI01G35090, ORUFI11G05320, ORUFI04G03200, ORUFI09G14520, ORUFI02G26700, ORUFI05G18080, EPlORUG00000003099, ORUFI02G36020, ORUFI02G39700, ORUFI01G49300, ORUFI08G10290, ORUFI10G00910, ORUFI12G16930, ORUFI02G33760, ORUFI02G07050, ORUFI06G07360, ORUFI12G06310,
ORUFI11G19610, ORUFI05G25420, ORUFI10G14420, ORUFI01G29660, ORUFI11G17570, ORUFI07G02090, ORUFI02G34800, ORUFI01G35270, ORUFI06G29380, ORUFI09G21590, ORUFI04G07450, ORUFI02G23090, ORUFI12G08380, ORUFI06G00520, ORUFI02G21390, ORUFI06G23690, ORUFI04G13670, ORUFI01G14760, ORUFI10G02730, ORUFI02G18680, ORUFI07G03240, ORUFI01G43780, ORUFI04G06630, ORUFI09G13130, ORUFI03G25920,
ORUFI06G04830, ORUFI05G17910, ORUFI01G05110, ORUFI03G33040, ORUFI01G34090, ORUFI03G36480, ORUFI02G18930, ORUFI02G33360, ORUFI02G14140, ORUFI05G06040, ORUFI01G10830, ORUFI11G18700, ORUFI07G18160, ORUFI07G23320, ORUFI06G05090, ORUFI02G07900, ORUFI03G38550, ORUFI08G11520, ORUFI03G02130, ORUFI05G28580, ORUFI08G10230, ORUFI10G05190, ORUFI12G19450, ORUFI05G27170, ORUFI12G03990,
ORUFI10G16710, ORUFI09G16070, ORUFI03G25600, ORUFI06G26600, ORUFI01G01620, ORUFI05G05090, ORUFI01G10610, ORUFI01G43190, ORUFI03G38210, ORUFI06G25240, ORUFI04G05750, ORUFI08G13610, ORUFI11G16260, ORUFI12G14690, ORUFI03G00940, ORUFI07G28230, ORUFI09G01510, ORUFI01G22440, ORUFI05G26110, ORUFI06G23040, ORUFI06G22900, ORUFI11G19190, ORUFI06G18580, ORUFI10G09980, ORUFI02G34870,
ORUFI07G10670, ORUFI04G11180, ORUFI07G19380, ORUFI02G38660, EPlORUG00000001514, ORUFI12G20960, ORUFI11G02480, ORUFI02G22750, ORUFI01G22600, ORUFI01G32910, ORUFI12G22170, ORUFI03G10300, ORUFI08G07550, ORUFI04G03240, ORUFI03G17000, ORUFI01G13640, ORUFI05G02590, ORUFI02G36680, ORUFI09G16710, ORUFI05G05670, ORUFI03G09690, ORUFI06G26550, ORUFI03G18600, ORUFI11G20770, ORUFI12G15950,
ORUFI12G12250, ORUFI05G08640, ORUFI11G00530, ORUFI06G21600, ORUFI05G27040, ORUFI01G28290, ORUFI08G09360, ORUFI11G03740, ORUFI02G15420, ORUFI12G02890, ORUFI03G02550, ORUFI11G21640, ORUFI03G34320, ORUFI02G24970, ORUFI06G09440, ORUFI10G14180, ORUFI10G01000, ORUFI12G03210, ORUFI12G15910, ORUFI01G37110, ORUFI12G04560, ORUFI11G24370, ORUFI02G05860, ORUFI06G15180, ORUFI01G09150,
ORUFI03G41110, ORUFI03G27890, ORUFI07G20840, ORUFI07G04700, ORUFI01G37930, ORUFI02G13710, ORUFI05G23110, ORUFI06G09970, ORUFI07G10340, ORUFI04G32300, ORUFI09G19170, ORUFI06G04760, ORUFI02G07610, ORUFI01G47910, ORUFI10G20190, ORUFI08G04900, ORUFI10G04310, ORUFI07G22140, ORUFI12G05040, ORUFI09G16310, ORUFI01G27040, ORUFI06G25470, ORUFI11G21410, ORUFI08G10870, ORUFI04G07210,
ORUFI09G03990, EPlORUG00000002453, ORUFI08G13710, ORUFI01G45870, ORUFI12G16820, ORUFI07G03210, ORUFI09G15020, ORUFI01G12690, ORUFI08G04350, ORUFI10G19810, ORUFI02G31490, ORUFI09G20450, ORUFI12G16570, EPlORUG00000001818, ORUFI05G26660, ORUFI01G39670, ORUFI03G00560, ORUFI04G05120, ORUFI09G19180, EPlORUG00000002448, ORUFI06G25250, ORUFI09G20760, ORUFI04G26940, ORUFI02G27240, ORUFI09G10150,
ORUFI09G19250, ORUFI04G08720, ORUFI10G15120, ORUFI07G01490, ORUFI06G16920, ORUFI02G02880, EPlORUG00000000353, ORUFI03G04620, ORUFI05G11250, ORUFI01G08530, ORUFI09G11260, ORUFI09G07520, ORUFI01G30600, ORUFI11G13840, ORUFI12G06740, ORUFI12G16680, EPlORUG00000000541, ORUFI07G01790, ORUFI02G30750, ORUFI03G03680, ORUFI01G20240, ORUFI03G22210, ORUFI04G19470, ORUFI03G11160, ORUFI01G48510,
ORUFI02G22580, ORUFI06G18200, ORUFI03G38630, ORUFI04G09320, ORUFI03G12440, ORUFI01G02800, ORUFI01G35080, ORUFI03G43210, ORUFI03G34830, ORUFI03G28340, ORUFI02G04560, ORUFI02G36700, ORUFI03G15840, ORUFI03G05360, ORUFI02G15130, ORUFI05G15240, ORUFI01G49050, ORUFI07G27090, ORUFI01G13060, ORUFI10G18980, ORUFI08G24600, ORUFI10G00080, ORUFI02G31610, ORUFI03G39960, ORUFI12G20020,
ORUFI08G22730, ORUFI02G09920, ORUFI05G05420, ORUFI10G07600, ORUFI07G05700, ORUFI06G27690, ORUFI05G22870, ORUFI12G19640, ORUFI02G30410, ORUFI04G25060, ORUFI11G15450, ORUFI01G10350, ORUFI05G14270, ORUFI01G44040, ORUFI07G15530, ORUFI07G02840, ORUFI03G04370, ORUFI03G28300, ORUFI07G26890, ORUFI05G08830, ORUFI04G05770, ORUFI03G02640, ORUFI06G08720, ORUFI02G38540, ORUFI06G17920,
ORUFI01G15730, ORUFI04G27620, ORUFI07G20050, ORUFI11G09590, ORUFI02G14520, ORUFI01G11770, ORUFI11G18400, ORUFI03G30120, ORUFI01G25460, ORUFI05G08470, ORUFI01G47350, ORUFI06G24920, ORUFI02G33300, ORUFI07G20660, ORUFI07G25990, ORUFI02G37870, ORUFI08G05220, ORUFI01G47580, ORUFI08G16840, ORUFI02G34300, ORUFI07G05260, ORUFI05G00350, ORUFI07G22030, ORUFI01G45840, ORUFI09G13860,
ORUFI05G05270, ORUFI06G10210, ORUFI08G22500, ORUFI10G10900, ORUFI09G09820, ORUFI08G16520, ORUFI08G02790, ORUFI08G12610, ORUFI10G04680, ORUFI01G33820, ORUFI01G14200, ORUFI04G09150, ORUFI05G10720, ORUFI10G17740, ORUFI12G22590, ORUFI06G13950, ORUFI08G08020, EPlORUG00000000355, ORUFI01G34830, ORUFI03G12710, ORUFI01G03360, ORUFI04G21980, ORUFI08G01010, ORUFI08G25390, ORUFI03G17510,
ORUFI11G04760, ORUFI03G27540, ORUFI07G13250, ORUFI07G08600, ORUFI04G12050, ORUFI05G20070, ORUFI03G08000, ORUFI08G17400, ORUFI01G05990, ORUFI05G28460, ORUFI06G25820, ORUFI03G22080, ORUFI07G12670, ORUFI10G15850, ORUFI01G37520, ORUFI01G42620, ORUFI05G13190, ORUFI11G08030, ORUFI03G31550, ORUFI10G11680, ORUFI01G23970, ORUFI09G08470, ORUFI06G00960, EPlORUG00000002467, ORUFI09G01220,
ORUFI04G15730, ORUFI09G08380, ORUFI02G05660, ORUFI12G05990, ORUFI01G44640, ORUFI02G14090, ORUFI10G13260, ORUFI11G07010, ORUFI12G06800, ORUFI02G26640, ORUFI10G01500, ORUFI12G05130, ORUFI09G16130, ORUFI04G17520, ORUFI10G08280, ORUFI11G06630, ORUFI06G25670, ORUFI08G11900, ORUFI02G01870, ORUFI07G16070, ORUFI12G14480, ORUFI01G27550, ORUFI08G03790, ORUFI02G02780, ORUFI06G30170,
ORUFI09G04280, ORUFI06G08940, ORUFI02G04450, ORUFI02G21350, EPlORUG00000002920, ORUFI12G00320, ORUFI12G14150, ORUFI05G08840, ORUFI06G03720, ORUFI01G09960, ORUFI06G29150, ORUFI03G14370, ORUFI06G13080, ORUFI07G06080, ORUFI01G33300, ORUFI02G06760, ORUFI09G02540, ORUFI10G18970, ORUFI04G04140, ORUFI07G07910, ORUFI02G06310, ORUFI09G08350, ORUFI07G24400, ORUFI02G10570, ORUFI03G00760,
ORUFI07G22310, ORUFI04G14870, ORUFI01G07990, ORUFI02G06190, ORUFI03G22750, ORUFI01G37400, ORUFI09G11000, ORUFI03G21210, ORUFI11G02550, ORUFI03G12470, ORUFI07G20300, ORUFI07G03960, ORUFI07G13360, ORUFI04G19420, ORUFI07G23700, ORUFI05G22590, ORUFI03G34930, ORUFI02G00740, ORUFI05G17010, ORUFI08G09780, ORUFI10G01530, ORUFI11G17130, ORUFI12G03120, ORUFI02G24120, ORUFI01G10580,
ORUFI04G23370, ORUFI08G19950, ORUFI07G25320, ORUFI07G16720, ORUFI03G37650, ORUFI01G22270, ORUFI10G19520, ORUFI01G38310, ORUFI03G11000, ORUFI03G06920, ORUFI04G28220, ORUFI01G39270, ORUFI09G11500, ORUFI07G13170, ORUFI03G37010, ORUFI09G11970, ORUFI06G23790, ORUFI03G15550, ORUFI11G13210, ORUFI07G16610, ORUFI12G00240, ORUFI05G29810, ORUFI08G00760, ORUFI01G44800, ORUFI06G08030,
ORUFI03G04470, ORUFI02G09240, ORUFI10G17410, ORUFI06G23580, ORUFI07G15500, ORUFI04G22560, ORUFI02G17560, ORUFI01G12210, ORUFI05G27440, ORUFI04G23190, ORUFI02G03370, ORUFI04G02710, ORUFI02G10110, ORUFI01G08290, ORUFI06G10710, ORUFI06G20920, ORUFI02G18670, ORUFI01G42690, ORUFI02G13970, ORUFI03G24500, ORUFI12G20690, ORUFI02G03760, ORUFI03G07050, ORUFI10G04950, ORUFI08G22050,
ORUFI03G41390, ORUFI08G09870, ORUFI01G35050, ORUFI08G04430, ORUFI01G42300, ORUFI06G02070, ORUFI01G01650, ORUFI11G24580, ORUFI05G04600, ORUFI10G12760, ORUFI10G13220, ORUFI07G14860, ORUFI12G14420, ORUFI05G20260, ORUFI05G29510, ORUFI06G02120, ORUFI01G18700, ORUFI05G26010, ORUFI03G24960, ORUFI12G17260, ORUFI07G05330, ORUFI02G32560, ORUFI10G07920, EPlORUG00000000687, ORUFI09G20150,
ORUFI08G08230, ORUFI07G02500, ORUFI09G20890, ORUFI06G04480, ORUFI10G02010, ORUFI02G14350, ORUFI11G23190, ORUFI03G36800, ORUFI06G21740, ORUFI09G14720, ORUFI04G32080, ORUFI12G00270, ORUFI09G03740, ORUFI03G37970, ORUFI04G07520, ORUFI06G08990, ORUFI01G30480, ORUFI07G16170, ORUFI11G09650, ORUFI05G14180, ORUFI02G32270, ORUFI07G18770, ORUFI05G19970, ORUFI07G21710, ORUFI05G26840,
ORUFI10G17650, ORUFI01G13370, ORUFI01G12440, ORUFI01G27340, ORUFI02G21060, ORUFI07G14730, ORUFI12G05150, ORUFI11G18860, ORUFI11G00320, ORUFI04G13340, ORUFI03G41150, ORUFI03G23460, ORUFI08G25250, ORUFI12G15550, ORUFI03G19210, ORUFI08G02960, ORUFI01G07920, ORUFI01G15800, ORUFI03G15450, ORUFI01G28670, ORUFI01G39230, ORUFI12G04000, ORUFI02G34820, ORUFI01G29460, ORUFI03G17990,
ORUFI12G19110, ORUFI06G27680, ORUFI03G15930, ORUFI01G29670, ORUFI03G02350, ORUFI01G35370, ORUFI06G03640, ORUFI12G16410, ORUFI04G20810, ORUFI12G05510, ORUFI01G48680, ORUFI03G18740, ORUFI04G06890, ORUFI08G10510, ORUFI06G21480, ORUFI04G29680, ORUFI04G16510, ORUFI06G04650, ORUFI10G14720, ORUFI10G10750, ORUFI05G28220, ORUFI09G11720, ORUFI01G04990, ORUFI06G04070, ORUFI12G13550,
ORUFI11G03530, ORUFI05G00920, ORUFI03G02560, ORUFI03G41200, ORUFI07G27860, ORUFI03G06760, ORUFI03G15460, ORUFI02G03200, ORUFI07G11930, ORUFI06G16840, ORUFI01G37020, ORUFI01G06570, ORUFI07G11740, EPlORUG00000000906, ORUFI02G01880, ORUFI09G08390, EPlORUG00000002614, ORUFI06G07700, ORUFI08G15300, ORUFI03G33780, ORUFI08G10180, ORUFI06G27540, ORUFI11G07040, ORUFI05G28570, ORUFI07G17020,
ORUFI10G08870, ORUFI10G14030, ORUFI04G07900, ORUFI03G40390, ORUFI04G17010, ORUFI04G08690, ORUFI07G23190, ORUFI10G20100, ORUFI07G27610, ORUFI03G16550, ORUFI10G20580, ORUFI12G05930, ORUFI11G07600, EPlORUG00000000352, ORUFI03G20120, ORUFI03G37610, ORUFI01G20290, ORUFI02G30280, ORUFI03G23930, ORUFI02G09750, ORUFI08G11840, ORUFI07G24670, ORUFI03G28210, ORUFI09G15000, ORUFI03G04310,
ORUFI03G13570, ORUFI08G15460, ORUFI08G14040, ORUFI11G19040, ORUFI03G22400, ORUFI02G02810, ORUFI01G45350, ORUFI10G07560, ORUFI01G45180, ORUFI04G14220, ORUFI06G18840, ORUFI02G31540, ORUFI03G20720, ORUFI03G40900, ORUFI03G01460, ORUFI01G20820, ORUFI10G06210, ORUFI07G14650, ORUFI06G14370, ORUFI08G19620, ORUFI05G08710, ORUFI09G16140, ORUFI05G05620, ORUFI06G24430, ORUFI12G05200,
ORUFI08G00650, ORUFI07G05310, ORUFI07G25730, ORUFI03G05790, ORUFI01G20410, ORUFI03G21240, EPlORUG00000002722, ORUFI09G22050, ORUFI07G04310, ORUFI08G20990, ORUFI11G17500, ORUFI05G24430, ORUFI06G12550, ORUFI11G20920, ORUFI04G16380, ORUFI12G21060, ORUFI08G25300, ORUFI03G29710, ORUFI03G40720, ORUFI03G21630, ORUFI05G21010, ORUFI12G07760, ORUFI03G10010, ORUFI12G18030, ORUFI12G18800,
ORUFI12G17700, ORUFI11G05950, ORUFI09G19140, ORUFI03G16480, ORUFI12G12370, ORUFI04G18890, ORUFI04G24210, ORUFI10G12850, ORUFI03G37540, ORUFI04G04360, ORUFI07G12720, ORUFI02G16990, ORUFI02G02200, ORUFI01G46060, ORUFI10G03570, ORUFI11G00070, ORUFI09G16890, ORUFI02G14680, ORUFI02G07670, ORUFI12G09320, ORUFI03G24530, ORUFI03G25740, ORUFI09G20720, ORUFI01G19020, ORUFI01G42700,
ORUFI09G15830, ORUFI05G03520, ORUFI04G13420, ORUFI08G02440, ORUFI01G12570, ORUFI11G05900, ORUFI08G04300, ORUFI08G24060, ORUFI03G05170, ORUFI08G16530, ORUFI01G32320, ORUFI08G12510, ORUFI12G07100, ORUFI01G06250, ORUFI06G24370, ORUFI06G26170, EPlORUG00000002810, ORUFI11G01660, ORUFI05G18560, ORUFI04G18070, ORUFI10G07130, ORUFI06G12130, ORUFI10G12700, ORUFI08G23010, ORUFI03G23420,
ORUFI04G28580, ORUFI08G00970, ORUFI03G15830, ORUFI08G26370, ORUFI05G27660, ORUFI05G04090, ORUFI12G04170, ORUFI02G38590, ORUFI12G11770, ORUFI03G06090, ORUFI08G22980, ORUFI10G16820, ORUFI03G26860, ORUFI06G23650, ORUFI10G01800, ORUFI11G03820, ORUFI06G26390, ORUFI12G14140, ORUFI02G23790, ORUFI06G09690, ORUFI07G07770, ORUFI08G09630, ORUFI09G14060, ORUFI09G10090, ORUFI02G16720,
ORUFI06G18080, ORUFI02G13310, ORUFI09G03670, ORUFI07G11440, ORUFI02G13550, ORUFI09G05670, ORUFI03G07310, ORUFI01G18400, ORUFI01G27720, ORUFI05G21900, ORUFI06G10370, ORUFI05G12800, ORUFI11G00440, ORUFI02G36970, ORUFI05G02310, ORUFI02G36530, ORUFI08G03580, ORUFI03G17280, ORUFI01G11940, ORUFI07G20430, ORUFI07G01690, ORUFI02G21780, ORUFI06G19530, ORUFI07G02640, ORUFI04G09670,
ORUFI04G02890, ORUFI07G18520, ORUFI09G16240, ORUFI02G25620, ORUFI01G34000, ORUFI01G13330, ORUFI03G19500, ORUFI09G05080, ORUFI11G09000, ORUFI04G17140, ORUFI09G01520, ORUFI10G02530, ORUFI12G01880, ORUFI10G19870, ORUFI06G07600, ORUFI05G06860, ORUFI04G13990, ORUFI09G03800, ORUFI04G00500, ORUFI01G04000, ORUFI07G28000, ORUFI10G17980, EPlORUG00000000318, ORUFI10G03350, ORUFI03G37960,
ORUFI10G06350, ORUFI08G05940, ORUFI02G10340, ORUFI11G17080, ORUFI09G14340, ORUFI01G04780, ORUFI02G29960, ORUFI02G17090, ORUFI10G15350, ORUFI05G08290, ORUFI10G12970, ORUFI03G39290, ORUFI12G03420, ORUFI02G38780, ORUFI04G22700, ORUFI05G02830, ORUFI06G02750, ORUFI05G21080, ORUFI09G10340, ORUFI02G27620, ORUFI01G20370, ORUFI01G05940, ORUFI11G06820, ORUFI12G06500, ORUFI06G21590,
ORUFI01G19630, ORUFI10G06160, ORUFI05G18130, ORUFI02G39120, ORUFI06G08900, ORUFI04G02220, ORUFI02G17860, ORUFI07G11120, ORUFI01G37910, ORUFI03G21820, ORUFI01G24360, ORUFI09G08020, ORUFI06G08270, ORUFI03G28780, ORUFI03G20110, ORUFI12G20440, ORUFI07G17490, ORUFI03G23640, ORUFI03G21760, ORUFI06G24670, ORUFI03G00880, ORUFI01G12790, ORUFI12G10350, ORUFI01G45910, ORUFI02G20090,
ORUFI03G43060, ORUFI04G32040, ORUFI04G18720, ORUFI02G16150, ORUFI01G25120, ORUFI06G17770, ORUFI01G15310, ORUFI09G19360, ORUFI01G21060, ORUFI03G21480, ORUFI03G34190, EPlORUG00000000109, ORUFI11G16590, ORUFI11G03620, ORUFI01G28280, ORUFI11G11910, ORUFI01G10720, ORUFI10G03130, ORUFI01G44060, ORUFI05G15290, ORUFI06G16740, ORUFI02G25570, ORUFI07G00740, ORUFI04G13030, ORUFI12G09820,
ORUFI10G12910, ORUFI08G12850, ORUFI11G23450, ORUFI08G22780, ORUFI12G15270, ORUFI07G18270, ORUFI02G00780, ORUFI12G07680, ORUFI09G19860, ORUFI03G28630, ORUFI02G34550, ORUFI02G01100, ORUFI01G35790, ORUFI10G10520, ORUFI03G05340, ORUFI12G10770, ORUFI03G30240, ORUFI03G13260, ORUFI11G02060, ORUFI06G20970, ORUFI07G22330, ORUFI05G16940, ORUFI12G17760, ORUFI06G02170, ORUFI03G39660,
ORUFI05G04210, ORUFI09G17610, ORUFI12G21000, ORUFI06G10660, ORUFI01G45100, ORUFI07G16530, ORUFI06G00430, ORUFI04G11440, ORUFI10G20840, ORUFI03G12390, ORUFI09G15980, ORUFI08G18990, ORUFI03G40770, ORUFI12G15990, ORUFI03G16660, ORUFI05G02920, ORUFI01G48710, ORUFI01G12990, ORUFI10G09280, EPlORUG00000000711, ORUFI01G25090, ORUFI01G07850, ORUFI06G16750, ORUFI06G23410, ORUFI04G15900,
ORUFI02G18270, ORUFI02G18420, ORUFI12G14490, ORUFI03G14790, ORUFI07G17030, ORUFI01G26650, ORUFI06G22060, ORUFI01G28410, ORUFI04G06790, ORUFI03G34070, ORUFI06G22880, ORUFI08G23690, ORUFI11G14780, ORUFI11G13300, ORUFI11G16770, ORUFI12G17650, ORUFI06G05540, ORUFI03G34400, ORUFI05G23230, ORUFI02G12690, ORUFI07G10770, ORUFI05G26340, ORUFI02G33990, ORUFI06G01540, ORUFI12G12360,
ORUFI02G33160, ORUFI05G11520, ORUFI02G29800, ORUFI03G39550, ORUFI07G02240, ORUFI02G18200, ORUFI01G34620, ORUFI09G00770, ORUFI01G18930, ORUFI09G16500, ORUFI10G16690, ORUFI06G04380, ORUFI05G29870, ORUFI05G28130, ORUFI03G06660, ORUFI10G15640, ORUFI06G07260, ORUFI06G19620, ORUFI01G25250, ORUFI10G16230, ORUFI09G10240, ORUFI05G28780, ORUFI07G23080, ORUFI02G33600, ORUFI03G17650,
ORUFI02G25420, ORUFI01G45280, ORUFI12G06370, ORUFI01G32620, ORUFI04G16950, ORUFI07G24810, ORUFI01G04810, ORUFI07G27240, ORUFI09G06210, ORUFI03G06710, ORUFI11G11750, ORUFI01G31870, ORUFI09G00560, ORUFI11G24850, ORUFI01G19900, ORUFI11G19780, ORUFI03G41950, ORUFI02G19140, ORUFI07G22570, ORUFI07G14140, ORUFI09G06760, ORUFI02G01860, ORUFI09G06480, ORUFI12G03490, ORUFI03G40790,
ORUFI09G16010, ORUFI07G05340, ORUFI02G04920, ORUFI03G41040, ORUFI01G39190, ORUFI04G20690, ORUFI07G21300, ORUFI08G01180, ORUFI02G39810, ORUFI05G16240, ORUFI11G19100, ORUFI03G09920, ORUFI03G10720, ORUFI11G00120, ORUFI02G14170, ORUFI12G21210, ORUFI04G04720, ORUFI02G38280, ORUFI08G16620, ORUFI01G28260, ORUFI09G18830, ORUFI11G14060, ORUFI12G19130, ORUFI09G06640, ORUFI08G01220,
ORUFI02G31050, ORUFI09G16610, ORUFI01G22140, ORUFI06G02770, ORUFI12G07310, ORUFI04G22800, ORUFI04G05630, ORUFI08G00190, ORUFI05G28260, ORUFI07G00150, ORUFI10G09950, ORUFI01G35860, ORUFI01G12530, ORUFI08G03620, ORUFI09G07310, ORUFI10G09270, ORUFI08G21670, ORUFI11G03030, ORUFI07G04570, ORUFI08G25970, ORUFI04G32530, ORUFI02G36890, ORUFI02G23550, ORUFI06G01690, ORUFI07G01370,
ORUFI01G00270, ORUFI07G24150, ORUFI02G04680, ORUFI09G11860, ORUFI01G34370, ORUFI04G05760, ORUFI10G09790, ORUFI10G06170, ORUFI10G04990, ORUFI05G01290, ORUFI11G08180, ORUFI05G15670, ORUFI03G31800, ORUFI07G23760, ORUFI12G05300, ORUFI07G16640, ORUFI01G17040, ORUFI01G01350, ORUFI04G31100, ORUFI02G11260, ORUFI02G04150, ORUFI12G11950, ORUFI06G20210, ORUFI07G10260, ORUFI01G45820,
ORUFI05G25240, ORUFI03G31050, ORUFI06G27920, ORUFI03G02180, ORUFI01G18630, ORUFI03G14870, ORUFI03G35960, ORUFI08G04530, ORUFI02G32090, ORUFI05G14410, ORUFI02G25680, ORUFI10G15060, ORUFI11G13650, ORUFI10G02700, ORUFI02G34510, ORUFI01G16020, ORUFI05G03450, ORUFI08G26360, ORUFI08G20050, ORUFI10G18210, ORUFI03G14500, ORUFI12G01760, EPlORUG00000002879, ORUFI03G32060, ORUFI09G21970,
ORUFI09G17780, ORUFI11G03780, ORUFI03G04320, ORUFI06G00560, ORUFI10G11060, ORUFI08G20750, ORUFI02G20910, ORUFI09G01020, ORUFI01G09640, EPlORUG00000002787, ORUFI07G06690, ORUFI03G37690, ORUFI08G00600, ORUFI02G02590, ORUFI01G02840, ORUFI05G07330, ORUFI07G18230, ORUFI10G18550, ORUFI12G14230, ORUFI01G15000, ORUFI08G01990, ORUFI08G04630, ORUFI07G22150, ORUFI11G10870, ORUFI02G15040,
ORUFI03G26710, ORUFI02G26020, ORUFI07G21840, ORUFI06G05330, ORUFI01G01870, ORUFI06G06030, ORUFI09G01190, ORUFI02G33110, ORUFI10G16160, ORUFI03G00470, ORUFI03G41750, ORUFI03G25680, ORUFI06G28270, ORUFI02G26760, ORUFI01G25550, ORUFI09G11610, ORUFI03G40700, ORUFI06G08700, ORUFI08G17460, ORUFI12G08650, ORUFI09G03680, ORUFI03G05310, ORUFI10G10100, ORUFI12G12680, ORUFI09G04970,
ORUFI06G29780, ORUFI02G11880, ORUFI06G26150, ORUFI03G12600, ORUFI10G06260, ORUFI05G26240, ORUFI03G06700, ORUFI03G19850, ORUFI08G14170, ORUFI11G22540, ORUFI01G10620, ORUFI03G39170, ORUFI09G04830, ORUFI03G31210, ORUFI03G00180, ORUFI08G20310, ORUFI07G16670, ORUFI09G18310, ORUFI03G29880, ORUFI04G29930, ORUFI08G03950, ORUFI03G06170, ORUFI05G29940, ORUFI08G21430, ORUFI02G25010,
ORUFI02G16650, ORUFI12G09470, ORUFI12G00020, ORUFI05G22450, EPlORUG00000000181, ORUFI10G01130, ORUFI07G27410, ORUFI11G10420, ORUFI05G10240, ORUFI11G22450, ORUFI09G21890, ORUFI01G25940, ORUFI06G10670, ORUFI10G03860, ORUFI08G16660, ORUFI01G48230, ORUFI10G00210, ORUFI03G28480, ORUFI05G29680, ORUFI03G25630, ORUFI08G16080, ORUFI04G15140, ORUFI03G02120, ORUFI01G45260, ORUFI03G14570,
ORUFI10G11310, ORUFI08G10740, ORUFI04G26580, ORUFI04G14650, ORUFI06G09920, ORUFI09G13730, ORUFI04G24790, ORUFI07G26530, ORUFI04G19480, ORUFI09G14780, ORUFI10G14220, ORUFI04G14170, ORUFI07G02070, ORUFI03G25690, ORUFI08G13920, ORUFI10G04530, ORUFI06G08490, ORUFI05G27190, ORUFI11G23750, ORUFI05G14260, ORUFI03G41060, ORUFI07G10000, ORUFI03G07650, ORUFI03G39530, ORUFI08G10260,
ORUFI01G38700, ORUFI07G07620, ORUFI08G03590, ORUFI11G20310, ORUFI08G18300, ORUFI05G07950, ORUFI03G42580, ORUFI04G15790, ORUFI11G08960, ORUFI04G32690, ORUFI11G13080, ORUFI10G12460, ORUFI06G13210, ORUFI12G11070, ORUFI01G42560, ORUFI03G28310, ORUFI04G22690, ORUFI02G35030, ORUFI01G11210, ORUFI11G15980, ORUFI05G06170, ORUFI04G14640, ORUFI01G08730, ORUFI06G16240, ORUFI03G11140,
ORUFI10G00250, ORUFI09G00650, ORUFI11G07980, ORUFI09G11270, ORUFI01G32970, ORUFI12G03020, ORUFI03G05530, ORUFI03G30380, ORUFI06G25060, ORUFI03G33750, ORUFI10G19120, ORUFI03G04070, ORUFI03G32570, ORUFI02G17400, ORUFI12G14360, ORUFI02G23960, ORUFI07G04080, ORUFI02G01590, ORUFI07G04980, ORUFI12G06090, ORUFI09G05690, ORUFI02G37530, ORUFI02G09900, ORUFI02G16890, ORUFI02G09330,
ORUFI05G06270, ORUFI11G13090, ORUFI06G27460, ORUFI03G29800, ORUFI07G10150, ORUFI11G14470, ORUFI10G08710, ORUFI03G34750, ORUFI08G10110, ORUFI06G04340, ORUFI05G14960, ORUFI11G11920, ORUFI11G25690, ORUFI06G02660, ORUFI01G25770, ORUFI07G09890, ORUFI06G01850, ORUFI11G02380, ORUFI01G48860, ORUFI10G20530, ORUFI06G21900, ORUFI01G28960, ORUFI09G10620, ORUFI11G17110, EPlORUG00000002636,
ORUFI09G04220, ORUFI08G07830, ORUFI05G29360, ORUFI01G35700, ORUFI08G19380, ORUFI01G17270, ORUFI07G12500, ORUFI06G29030, ORUFI08G04850, ORUFI05G27980, ORUFI01G06950, ORUFI09G15060, ORUFI05G23080, ORUFI07G18750, ORUFI06G11620, ORUFI07G04880, ORUFI10G00230, ORUFI05G00830, ORUFI09G19580, ORUFI02G00420, ORUFI01G01760, ORUFI01G09370, ORUFI03G19220, ORUFI07G22050, ORUFI12G17980,
ORUFI04G26170, ORUFI03G12050, ORUFI01G11830, ORUFI10G09160, ORUFI09G11020, ORUFI09G20360, ORUFI06G02130, ORUFI11G21000, ORUFI05G27130, ORUFI02G28450, ORUFI08G17650, ORUFI11G23350, ORUFI08G20670, ORUFI12G15560, ORUFI08G11140, ORUFI06G06640, ORUFI03G28420, ORUFI03G39990, ORUFI02G01410, ORUFI08G19960, ORUFI01G32120, ORUFI01G11900, ORUFI11G00720, ORUFI09G19010, ORUFI02G07770,
ORUFI08G01200, EPlORUG00000000852, ORUFI06G22730, ORUFI02G37900, ORUFI11G04220, ORUFI05G01750, ORUFI03G13650, ORUFI08G08350, ORUFI01G47210, ORUFI07G21440, ORUFI02G35260, ORUFI03G34450, ORUFI08G22950, ORUFI01G30370, ORUFI06G22660, ORUFI02G26490, ORUFI02G19910, ORUFI04G19290, ORUFI04G18000, ORUFI05G10210, ORUFI02G19840, ORUFI02G01140, ORUFI01G21330, ORUFI03G16530, ORUFI04G14410,
ORUFI05G13740, ORUFI03G34820, ORUFI02G35490, ORUFI12G17630, ORUFI05G14190, ORUFI05G25290, ORUFI11G12740, ORUFI05G28080, ORUFI04G02670, ORUFI07G20910, ORUFI02G34340, ORUFI06G19080, ORUFI09G16540, ORUFI04G05660, ORUFI10G08290, ORUFI10G19000, ORUFI04G12710, ORUFI06G20580, ORUFI05G26790, ORUFI04G11960, ORUFI12G14860, ORUFI10G16450, ORUFI01G23780, ORUFI02G22530, ORUFI04G07030,
ORUFI04G22180, ORUFI07G07940, ORUFI03G04280, ORUFI05G16340, ORUFI01G11400, ORUFI12G14510, ORUFI05G11610, ORUFI08G02050, ORUFI01G48760, ORUFI03G36250, ORUFI05G27330, ORUFI10G02410, ORUFI02G35230, ORUFI12G07130, ORUFI02G23160, ORUFI04G17090, ORUFI08G05340, ORUFI03G39350, ORUFI01G33170, ORUFI10G00630, ORUFI07G28120, ORUFI01G37960, ORUFI05G03570, ORUFI03G07520, ORUFI04G27580,
ORUFI08G03070, ORUFI03G34330, ORUFI06G28110, ORUFI02G30040, ORUFI07G02060, ORUFI09G03290, ORUFI01G44890, ORUFI08G17170, ORUFI11G21370, ORUFI02G08650, ORUFI08G03780, ORUFI02G16580, EPlORUG00000000330, EPlORUG00000000385, ORUFI05G09620, ORUFI01G37830, ORUFI01G13790, ORUFI02G27570, ORUFI06G00820, ORUFI05G18200, ORUFI01G10500, ORUFI08G21110, ORUFI07G16730, ORUFI02G30190, ORUFI08G25750,
ORUFI02G12370, ORUFI07G22980, ORUFI01G47860, ORUFI06G30290, ORUFI01G06440, ORUFI10G09940, ORUFI02G00060, ORUFI07G18860, ORUFI01G24460, EPlORUG00000000326, ORUFI01G11810, ORUFI07G00360, ORUFI09G10130, ORUFI03G13640, ORUFI06G09760, ORUFI04G24120, ORUFI03G35430, ORUFI07G22520, ORUFI08G05870, ORUFI08G08460, ORUFI03G22930, ORUFI01G08210, ORUFI12G19880, ORUFI01G08990, ORUFI05G27900,
ORUFI08G05060, ORUFI04G01620, ORUFI09G06250, ORUFI01G34160, EPlORUG00000000238, ORUFI04G15770, ORUFI08G16810, ORUFI01G14620, ORUFI02G27230, ORUFI07G25710, ORUFI03G36020, ORUFI06G17790, ORUFI02G27430, ORUFI03G24270, ORUFI02G12630, ORUFI04G30170, ORUFI01G06470, ORUFI02G19780, ORUFI01G23990, ORUFI10G06640, ORUFI05G05160, ORUFI10G04980, ORUFI05G04040, ORUFI04G02230, ORUFI12G05620
